EMBL GEMs Tepidanaerobacter syntrophicus JL: Transport
Organism: Tepidanaerobacter syntrophicus JL
68 reactions and 71 genes.
The model file names no subsystems; reactions are grouped by the subsystem or pathway that their identifiers have in BiGG, VMH, KEGG or MetaCyc, so a group may be only a fragment of its pathway.

reaction | equation | compartment | EC | gene rule | PMID
2  hydroxymethyl phenol transport inout via proton symport | H+ [extracellular space] + 2 Hydroxymethyl phenol [extracellular space] <=> H+ [cytosol] + 2 Hydroxymethyl phenol [cytosol] | several | - | - | -
2 Phosphoglycolate transport inout via proton symport | H+ [extracellular space] + 2-Phosphoglycolate [extracellular space] <=> 2-Phosphoglycolate [cytosol] + H+ [cytosol] | several | - | - | -
5 Methylthio D ribose transport inout via proton symport | 5-Methylthio-D-ribose [extracellular space] + H+ [extracellular space] <=> 5-Methylthio-D-ribose [cytosol] + H+ [cytosol] | several | - | - | -
6 Phospho D gluconate transport inout via proton symport | H+ [extracellular space] + 6-Phospho-D-gluconate [extracellular space] <=> 6-Phospho-D-gluconate [cytosol] + H+ [cytosol] | several | - | - | -
4 aminobenzoate extracellular to cytosol | 4-Aminobenzoate [extracellular space] <=> 4-Aminobenzoate [cytosol] | several | - | - | -
L-alanine transport via ABC system | ATP [cytosol] + H2O [cytosol] + L-Alanine [extracellular space] => ADP [cytosol] + L-Alanine [cytosol] + H+ [cytosol] + Phosphate [cytosol] | several | - | WP_059032774.1 and WP_059032775.1 and WP_059032776.1 and WP_059032778.1 and WP_083497691.1 | -
L-arabinose transport via ABC system | ATP [cytosol] + H2O [cytosol] + L-Arabinose [extracellular space] => ADP [cytosol] + L-Arabinose [cytosol] + H+ [cytosol] + Phosphate [cytosol] | several | 3.6.3.17 | WP_083497664.1 or (WP_059031084.1 and WP_059032453.1 and WP_083497699.1) | -
Arbutin transport via PEPPyr PTS | Phosphoenolpyruvate [cytosol] + Arbutin [extracellular space] => Arbutin 6-phosphate [cytosol] + Pyruvate [cytosol] | several | - | WP_059031520.1 and WP_059032870.1 and WP_059033340.1 | -
L asparagine reversible transport via proton symport | L-Asparagine [extracellular space] + H+ [extracellular space] <=> L-Asparagine [cytosol] + H+ [cytosol] | several | - | - | -
L aspartate reversible transport via proton symport | L-Aspartate [extracellular space] + H+ [extracellular space] <=> L-Aspartate [cytosol] + H+ [cytosol] | several | - | WP_059033075.1 | -
R R  butanediol transport | R R 2 3 Butanediol [cytosol] <=> R R 2 3 Butanediol [extracellular space] | several | - | - | -
Calcium efflux  via ABC system | ATP [cytosol] + Calcium [cytosol] + H2O [cytosol] => ADP [cytosol] + H+ [cytosol] + Phosphate [cytosol] + Calcium [extracellular space] | several | 3.6.3, 3.6.3.8 | WP_059033893.1 | -
Cadmium transport out via ABC system | ATP [cytosol] + Cadmium [cytosol] + H2O [cytosol] => ADP [cytosol] + H+ [cytosol] + Phosphate [cytosol] + Cadmium [extracellular space] | several | 3.6.3.46 | WP_059031381.1 | -
Cellobiose transport via PEP:Pyr PTS | Phosphoenolpyruvate [cytosol] + Cellobiose [extracellular space] => Pyruvate [periplasm] + 6pgg c [cytosol] | several | - | WP_059032995.1 or WP_059033018.1 | -
Citrulline reversible transport via proton symport | H+ [extracellular space] + L-Citrulline [extracellular space] <=> L-Citrulline [cytosol] + H+ [cytosol] | several | - | - | -
Cobalt transport via ABC system | ATP [cytosol] + H2O [cytosol] + Co2+ [extracellular space] => ADP [cytosol] + Co2+ [cytosol] + H+ [cytosol] + Phosphate [cytosol] | several | - | (WP_059031738.1 and WP_059031739.1 and WP_083497632.1) or (WP_059032722.1 and WP_059032723.1 and WP_059032724.1) | -
L-carnitine transport via ABC system | ATP [cytosol] + H2O [cytosol] + L-Carnitine [extracellular space] => ADP [cytosol] + L-Carnitine [cytosol] + H+ [cytosol] + Phosphate [cytosol] | several | - | (WP_059031777.1 and WP_059033071.1) or (WP_059033067.1 and WP_059033069.1 and WP_059033071.1) | -
Copper export via ATPase | ATP [cytosol] + Cu2+ [cytosol] + H2O [cytosol] => ADP [cytosol] + H+ [cytosol] + Phosphate [cytosol] + Cu2+ [extracellular space] | several | 3.6.3.4 | WP_059031199.1 | -
Dodecanoate transport via proton symport | Dodecanoate (n-C12:0) [periplasm] + H+ [periplasm] => Dodecanoate (n-C12:0) [cytosol] + H+ [cytosol] | several | - | - | -
Dipeptide transport via ABC system  cgly | ATP [cytosol] + H2O [cytosol] + Cys-Gly [extracellular space] => ADP [cytosol] + Cys-Gly [cytosol] + H+ [cytosol] + Phosphate [cytosol] | several | - | WP_059032026.1 and WP_059032030.1 and WP_059033772.1 and WP_059034327.1 | -
Ethanolamine transport inout via proton symport | Ethanolamine [extracellular space] + H+ [extracellular space] => Ethanolamine [cytosol] + H+ [cytosol] | several | - | WP_059031191.1 | -
Iron (II) transport via ABC system | ATP [cytosol] + H2O [cytosol] + Fe2+ [extracellular space] => ADP [cytosol] + Fe2+ [cytosol] + H+ [cytosol] + Phosphate [cytosol] | several | - | WP_059033705.1 or (WP_059032850.1 and WP_059032851.1) | -
Formate transport in via proton symport | Formate [extracellular space] + H+ [extracellular space] => Formate [cytosol] + H+ [cytosol] | several | - | WP_059033469.1 | -
D-fructose transport via PEP:Pyr PTS | Phosphoenolpyruvate [cytosol] + D-Fructose [extracellular space] => D-Fructose 1-phosphate [cytosol] + Pyruvate [cytosol] | several | - | WP_059032207.1 or WP_059032209.1 or (WP_059031520.1 and WP_059032207.1 and WP_059033340.1) | -
Fumarate reversible transport via symport | Fumarate [extracellular space] + H+ [extracellular space] <=> Fumarate [cytosol] + H+ [cytosol] | several | - | WP_059033379.1 | -
Galactitol transport via PEP:Pyr PTS | Phosphoenolpyruvate [cytosol] + Galactitol [extracellular space] => Galactitol 1-phosphate [cytosol] + Pyruvate [cytosol] | several | - | WP_059031570.1 and WP_059031571.1 and WP_059031572.1 | -
Gamma butyrobetaine transport in via ABC system | ATP [cytosol] + H2O [cytosol] + Gamma-butyrobetaine [extracellular space] => ADP [cytosol] + Gamma-butyrobetaine [cytosol] + H+ [cytosol] + Phosphate [cytosol] | several | - | WP_059033067.1 and WP_059033069.1 and WP_059033071.1 | -
L-glutamine transport via ABC system | ATP [cytosol] + H2O [cytosol] + L-Glutamine [extracellular space] => ADP [cytosol] + L-Glutamine [cytosol] + H+ [cytosol] + Phosphate [cytosol] | several | 3.6.3.21 | WP_059032173.1 and WP_059033040.1 and WP_059033246.1 | -
L-glutamate transport via ABC system | ATP [cytosol] + H2O [cytosol] + L-Glutamate [extracellular space] => ADP [cytosol] + L-Glutamate [cytosol] + H+ [cytosol] + Phosphate [cytosol] | several | 3.6.3.21 | WP_059033040.1 and WP_059033246.1 | -
L glutamate transport via proton symport  reversible | L-Glutamate [extracellular space] + H+ [extracellular space] <=> L-Glutamate [cytosol] + H+ [cytosol] | several | - | WP_059033075.1 | -
Na+/glutamate symport | L-Glutamate [extracellular space] + Sodium [extracellular space] => L-Glutamate [cytosol] + Sodium [cytosol] | several | - | WP_059033075.1 | -
Glycine betaine transport via ABC system | ATP [cytosol] + H2O [cytosol] + Glycine betaine [extracellular space] => ADP [cytosol] + Glycine betaine [cytosol] + H+ [cytosol] + Phosphate [cytosol] | several | - | (WP_059031777.1 and WP_059033071.1) or (WP_059033067.1 and WP_059033069.1 and WP_059033071.1) | -
Glycine betaine transport via proton symport, reversible | Glycine betaine [extracellular space] + H+ [extracellular space] <=> Glycine betaine [cytosol] + H+ [cytosol] | several | - | - | -
Hexadecanoate transport via proton symport | H+ [periplasm] + Hexadecanoate (n-C16:0) [periplasm] => H+ [cytosol] + Hexadecanoate (n-C16:0) [cytosol] | several | - | WP_059031073.1 | -
Hydroquinone transport inout via proton symport | H+ [extracellular space] + Hydroquinone [extracellular space] <=> H+ [cytosol] + Hydroquinone [cytosol] | several | - | - | -
Indoleacetaldehyde transport  extracellular | Indole 3 acetaldehyde [cytosol] <=> Indole 3 acetaldehyde [extracellular space] | several | - | - | -
L-isoleucine transport via ABC system | ATP [cytosol] + H2O [cytosol] + L-Isoleucine [extracellular space] => ADP [cytosol] + H+ [cytosol] + L-Isoleucine [cytosol] + Phosphate [cytosol] | several | - | WP_059032774.1 and WP_059032775.1 and WP_059032776.1 and WP_059032778.1 and WP_083497691.1 | -
Inositol transport in via proton symport | H+ [extracellular space] + Myo-Inositol [extracellular space] <=> H+ [cytosol] + Myo-Inositol [cytosol] | several | - | - | -
L-leucine transport via ABC system | ATP [cytosol] + H2O [cytosol] + L-Leucine [extracellular space] => ADP [cytosol] + H+ [cytosol] + L-Leucine [cytosol] + Phosphate [cytosol] | several | - | WP_059032774.1 and WP_059032775.1 and WP_059032776.1 and WP_059032778.1 and WP_083497691.1 | -
Malate HNa lactate antiporter | L-Lactate [cytosol] + Sodium [cytosol] + 2 H+ [extracellular space] + L-Malate [extracellular space] => 2 H+ [cytosol] + L-Malate [cytosol] + L-Lactate [extracellular space] + Sodium [extracellular space] | several | - | WP_059033770.1 | -
L malate reversible transport via proton symport | H+ [extracellular space] + L-Malate [extracellular space] <=> H+ [cytosol] + L-Malate [cytosol] | several | - | WP_059033379.1 | -
Maltose transport via ABC system | ATP [cytosol] + H2O [cytosol] + Maltose [extracellular space] => ADP [cytosol] + H+ [cytosol] + Maltose [cytosol] + Phosphate [cytosol] | several | 3.6.3.19 | - | -
D-mannose transport via PEP:Pyr PTS | Phosphoenolpyruvate [cytosol] + D-Mannose [extracellular space] => D-Mannose 6-phosphate [cytosol] + Pyruvate [cytosol] | several | - | WP_059031520.1 and WP_059032209.1 and WP_059033340.1 | -
Magnesium transport via ABC system | ATP [cytosol] + H2O [cytosol] + Magnesium [extracellular space] => ADP [cytosol] + H+ [cytosol] + Magnesium [cytosol] + Phosphate [cytosol] | several | 3.6.3.2 | WP_059034298.1 | -
Magnesium transport in/out via permease (no H+) | Magnesium [extracellular space] => Magnesium [cytosol] | several | - | WP_059031524.1 or WP_059031525.1 or WP_059033007.1 | -
Manganese transport via ABC system | ATP [cytosol] + H2O [cytosol] + Mn2+ [extracellular space] => ADP [cytosol] + H+ [cytosol] + Mn2+ [cytosol] + Phosphate [cytosol] | several | 3.6.3.35 | WP_059031911.1 and WP_059031913.1 | -
Nickel transport via ABC system | ATP [cytosol] + H2O [cytosol] + Nickel [extracellular space] => ADP [cytosol] + H+ [cytosol] + Nickel [cytosol] + Phosphate [cytosol] | several | 3.6.3.24 | - | -
O-antigen unit (O5) translocase | H+ [periplasm] + Undecaprenyl diphosphate galactose-rhamnose-mannose-abequose-acetyl [cytosol] => H+ [cytosol] + Undecaprenyl diphosphate galactose-rhamnose-mannose-abequose-acetyl [periplasm] | several | - | - | -
O-antigen unit (O5) translocase | Undecaprenyl diphosphate galactose-rhamnose-mannose-abequose-acetyl [periplasm] => Undecaprenyl diphosphate galactose-rhamnose-mannose-abequose-acetyl [extracellular space] | several | - | - | -
Octadecanoate transport via proton symport | H+ [periplasm] + Octadecanoate (n-C18:0) [periplasm] => H+ [cytosol] + Octadecanoate (n-C18:0) [cytosol] | several | - | - | -
Octadecenoate transport via proton symport | H+ [periplasm] + Octadecenoate (n-C18:1) [periplasm] => H+ [cytosol] + Octadecenoate (n-C18:1) [cytosol] | several | - | - | -
PACt2r | H+ [extracellular space] + Phenylacetic acid [extracellular space] <=> H+ [cytosol] + Phenylacetic acid [cytosol] | several | - | - | -
Phosphate transport via ABC system | ATP [cytosol] + H2O [cytosol] + Phosphate [extracellular space] => ADP [cytosol] + H+ [cytosol] + 2 Phosphate [cytosol] | several | 3.6.3.27 | WP_059033331.1 or (WP_059033319.1 and WP_059033321.1 and WP_059033325.1 and WP_059033331.1) | -
Phosphate transport in/out via three Na+ symporter | 3 Sodium [extracellular space] + Phosphate [extracellular space] => 3 Sodium [cytosol] + Phosphate [cytosol] | several | - | WP_059033648.1 | -
L-proline transport via ABC system | ATP [cytosol] + H2O [cytosol] + L-Proline [extracellular space] => ADP [cytosol] + H+ [cytosol] + Phosphate [cytosol] + L-Proline [cytosol] | several | - | WP_059031777.1 and WP_059033071.1 | -
Raffinose transport in via proton symport | H+ [extracellular space] + Raffinose [extracellular space] => H+ [cytosol] + Raffinose [cytosol] | several | - | - | -
Riboflavin transport in via proton symport | H+ [extracellular space] + Riboflavin [extracellular space] => H+ [cytosol] + Riboflavin [cytosol] | several | - | WP_059031851.1 | -
Ferredoxin:NAD oxidoreductase ( 2 protons traslocation) | 3 H+ [cytosol] + Nicotinamide adenine dinucleotide [cytosol] + Ferredoxin (reduced form 4:2) [cytosol] => Nicotinamide adenine dinucleotide - reduced [cytosol] + 2 H+ [extracellular space] + Ferredoxin (oxidized form 4:2) [cytosol] | several | - | WP_059033471.1 and WP_059033473.1 and WP_059033475.1 and WP_059033477.1 and WP_059033480.1 and WP_059033481.1 | -
Salicin transport via PEP:Pyr PTS | Phosphoenolpyruvate [cytosol] + Salicin [extracellular space] => Pyruvate [cytosol] + Salicin 6-phosphate [cytosol] | several | - | WP_059031520.1 and WP_059032870.1 and WP_059033340.1 | -
Sulfate transport in via proton symport | H+ [extracellular space] + Sulfate [extracellular space] => H+ [cytosol] + Sulfate [cytosol] | several | - | WP_059034282.1 | -
Sulfur diffusion | Sulfur [extracellular space] <=> Sulfur [cytosol] | several | - | none (spontaneous) | -
Sucrose transport via PEP:Pyr PTS | Phosphoenolpyruvate [cytosol] + Sucrose [extracellular space] => Pyruvate [cytosol] + Sucrose 6-phosphate [cytosol] | several | - | WP_059031286.1 and WP_059031520.1 and WP_059033340.1 | -
Sulfate transport via ABC system | ATP [cytosol] + H2O [cytosol] + Sulfate [extracellular space] => ADP [cytosol] + H+ [cytosol] + Phosphate [cytosol] + Sulfate [cytosol] | several | 3.6.3.25 | WP_083497767.1 | -
L tryptophan reversible transport via proton symport | H+ [extracellular space] + L-Tryptophan [extracellular space] <=> H+ [cytosol] + L-Tryptophan [cytosol] | several | - | WP_059031845.1 | -
Tetradecanoate transport via proton symport | H+ [periplasm] + Tetradecanoate (n-C14:0) [periplasm] => H+ [cytosol] + Tetradecanoate (n-C14:0) [cytosol] | several | - | - | -
Uracil transport in via proton symport | H+ [extracellular space] + Uracil [extracellular space] => H+ [cytosol] + Uracil [cytosol] | several | - | WP_059033501.1 | -
L-valine transport via ABC system | ATP [cytosol] + H2O [cytosol] + L-Valine [extracellular space] => ADP [cytosol] + H+ [cytosol] + Phosphate [cytosol] + L-Valine [cytosol] | several | - | WP_059032774.1 and WP_059032775.1 and WP_059032776.1 and WP_059032778.1 and WP_083497691.1 | -
Zinc transport via ABC system | ATP [cytosol] + H2O [cytosol] + Zinc [extracellular space] => ADP [cytosol] + H+ [cytosol] + Phosphate [cytosol] + Zinc [cytosol] | several | 3.6.3.5 | WP_059031911.1 and WP_059031913.1 | -

Genes: WP_059032774.1, WP_059032775.1, WP_059032776.1, WP_059032778.1, WP_083497691.1, WP_083497664.1, WP_059031084.1, WP_059032453.1, WP_083497699.1, WP_059031520.1, WP_059032870.1, WP_059033340.1, WP_059033075.1, WP_059033893.1, WP_059031381.1, WP_059032995.1, WP_059033018.1, WP_059031738.1, WP_059031739.1, WP_083497632.1, WP_059032722.1, WP_059032723.1, WP_059032724.1, WP_059031777.1, WP_059033071.1, WP_059033067.1, WP_059033069.1, WP_059031199.1, WP_059032026.1, WP_059032030.1, WP_059033772.1, WP_059034327.1, WP_059031191.1, WP_059033705.1, WP_059032850.1, WP_059032851.1, WP_059033469.1, WP_059032207.1, WP_059032209.1, WP_059033379.1, WP_059031570.1, WP_059031571.1, WP_059031572.1, WP_059032173.1, WP_059033040.1, WP_059033246.1, WP_059031073.1, WP_059033770.1, WP_059034298.1, WP_059031524.1, WP_059031525.1, WP_059033007.1, WP_059031911.1, WP_059031913.1, WP_059033331.1, WP_059033319.1, WP_059033321.1, WP_059033325.1, WP_059033648.1, WP_059031851.1, WP_059033471.1, WP_059033473.1, WP_059033475.1, WP_059033477.1, WP_059033480.1, WP_059033481.1, WP_059034282.1, WP_059031286.1, WP_083497767.1, WP_059031845.1, WP_059033501.1